Organism: Saccharum spontaneum
Source: MapMan bin assignment (PLAZA 5.0)

Regulator (5):
Sspon.02G0036320-1B, Sspon.02G0036320-2C, Sspon.02G0036320-3D, Sspon.06G0024200-1B, Sspon.06G0024200-2C

MapMan bin: Cell cycle organisation > mitosis and meiosis > meiotic recombination > meiotic exit
Identifier: 13.3.5.6
Parent bin: Cell cycle organisation > mitosis and meiosis > meiotic recombination
Child terms with annotated genes: Cell cycle organisation > mitosis and meiosis > meiotic recombination > meiotic exit > meiotic exit regulator (MS5/TDM1) (5)
